EMBL GEMs Dermabacter vaginalis AD1 86: Vitamins and Cofactor Biosynthesis
Organism: Dermabacter vaginalis AD1 86
5 reactions and 3 genes.
The model file names no subsystems; reactions are grouped by the subsystem or pathway that their identifiers have in BiGG, VMH, KEGG or MetaCyc, so a group may be only a fragment of its pathway.

1. Hydroxymethylpyrimidine kinase (CTP) (HMPK2)
   4-Amino-5-hydroxymethyl-2-methylpyrimidine + CTP -> 4-Amino-2-methyl-5-phosphomethylpyrimidine + CDP + H+  (cytosol)
   Genes: WP_065247217.1

2. Hydroxymethylpyrimidine kinase (UTP) (HMPK3)
   4-Amino-5-hydroxymethyl-2-methylpyrimidine + UTP -> 4-Amino-2-methyl-5-phosphomethylpyrimidine + H+ + UDP  (cytosol)
   Genes: WP_065247217.1

3. Hydroxymethylpyrimidine kinase (GTP) (HMPK4)
   4-Amino-5-hydroxymethyl-2-methylpyrimidine + GTP -> 4-Amino-2-methyl-5-phosphomethylpyrimidine + GDP + H+  (cytosol)
   Genes: WP_065247217.1

4. Phosphopantothenate-cysteine ligase (PPNCL), EC 6.3.2.5
   D-4'-Phosphopantothenate + CTP + L-Cysteine -> N-((R)-4-Phosphopantothenoyl)-L-cysteine + CDP + H+ + Phosphate  (cytosol)
   Genes: WP_082991105.1

5. Protoporphyrinogen oxidase (anaerobic, FAD) (PPPGO4)
   3 FAD + Protoporphyrinogen IX -> 3 FADH2 + Protoporphyrin  (cytosol)
   Genes: WP_065248458.1